# LGI2
Organism: Equus caballus

Receptors in cell-cell communication lists:
1. ADAM11: listed by ConnectomeDB2025; inferred from the human pair; PMID 20220021
2. ADAM22: listed by ConnectomeDB2025; inferred from the human pair; PMID 21829378
3. ADAM23: listed by ConnectomeDB2025; inferred from the human pair; PMID 21829378